One subsystem of YL32 (AGStecher/OMM12-Resource), a genome-scale metabolic model of Enterocloster clostridioformis: 5 reactions and 5 genes.

1. (R)-Glycerate:NAD+ oxidoreductase, EC 1.1.1.60
   H+ + Tartronate semialdehyde + NADH → NAD + Glycerate  (cytosol)
   Genes: QQR00648_1 or QQR03417_1

2. ATP:(R)-glycerate 2-phosphotransferase, EC 2.7.1.165
   ATP + Glycerate → H+ + ADP + 2-Phospho-D-glycerate  (cytosol)
   Genes: QQR02554_1

3. (R)-Glycerate:NADP+ oxidoreductase, EC 1.1.1.60
   H+ + Tartronate semialdehyde + NADPH → NADP + Glycerate  (cytosol)
   Genes: QQR00648_1 or QQR03417_1

4. D-Glucarate hydro-lyase, EC 4.2.1.40
   D-Glucarate → H2O + 5-Dehydro-4-deoxy-D-glucarate  (cytosol)
   Genes: QQR00651_1 or QQR00656_1

5. D-glucarate hydro-lyase, EC 4.2.1.40
   D-Glucarate → H2O + 2-Dehydro-3-deoxy-D-glucarate  (cytosol)
   Genes: QQR00651_1 or QQR00656_1

Genes: QQR00648_1, QQR03417_1, QQR00651_1, QQR00656_1, QQR02554_1

Subsystem: D-glucarate degradation I